Cell division > cytokinesis > preprophase microtubule organization > TON1-TRM-PP2A (TTP) preprophase band formation complex > PP2A-phosphatase subcomplex > scaffold component
Zea mays, MapMan bin assignment (MapMan store resource 537)

Identifier: 13.4.1.2.3.2
Parent bin: Cell division > cytokinesis > preprophase microtubule organization > TON1-TRM-PP2A (TTP) preprophase band formation complex > PP2A-phosphatase subcomplex

Genes assigned to this bin (3):
- LOC100283785 (Serine/threonine-protein phosphatase 2A 65 kDa regulatory subunit A)
- LOC103638140 (serine/threonine-protein phosphatase 2A 65 kDa regulatory subunit A)
- LOC732740 (Serine/threonine-protein phosphatase 2A 65 kDa regulatory subunit A)
